Coenzyme metabolism > phylloquinone biosynthesis
Olea europaea, MapMan bin assignment (PLAZA 5.0)

Identifier: 7.14
Parent bin: Coenzyme metabolism
Child terms with annotated genes: Coenzyme metabolism > phylloquinone biosynthesis > salvage phytyl-diphosphate biosynthesis (1); Coenzyme metabolism > phylloquinone biosynthesis > isochorismate synthase (ICS) (2); Coenzyme metabolism > phylloquinone biosynthesis > multifunctional phylloquinone biosynthesis protein (PHYLLO) (1); Coenzyme metabolism > phylloquinone biosynthesis > 2-succinylbenzoate:CoA ligase (MenE) (1); Coenzyme metabolism > phylloquinone biosynthesis > 1,4-dihydroxy-2-naphthoyl-CoA synthase (MenB/DHNS) (1); Coenzyme metabolism > phylloquinone biosynthesis > 1,4-dihydroxy-2-naphthoyl-CoA thioesterase (MenH/DHNAT) (1); Coenzyme metabolism > phylloquinone biosynthesis > 1,4-dihydroxy-2-naphtoate-phytyltransferase (MenA/ABC4) (2); Coenzyme metabolism > phylloquinone biosynthesis > 2-phytyl-1,4-naphthoquinone methyltransferase (MenG) (1)

Coenzyme metabolism > phylloquinone biosynthesis > salvage phytyl-diphosphate biosynthesis (1):
- Oeu010029.1

Coenzyme metabolism > phylloquinone biosynthesis > isochorismate synthase (ICS) (2):
Oeu006476.1, Oeu048740.1

Coenzyme metabolism > phylloquinone biosynthesis > multifunctional phylloquinone biosynthesis protein (PHYLLO) (1):
- Oeu027415.2

Coenzyme metabolism > phylloquinone biosynthesis > 2-succinylbenzoate:CoA ligase (MenE) (1):
- Oeu008957.2

Coenzyme metabolism > phylloquinone biosynthesis > 1,4-dihydroxy-2-naphthoyl-CoA synthase (MenB/DHNS) (1):
- Oeu055456.1

Coenzyme metabolism > phylloquinone biosynthesis > 1,4-dihydroxy-2-naphthoyl-CoA thioesterase (MenH/DHNAT) (1):
Oeu002210.1

Coenzyme metabolism > phylloquinone biosynthesis > 1,4-dihydroxy-2-naphtoate-phytyltransferase (MenA/ABC4) (2):
- Oeu000253.3
- Oeu042410.2

Coenzyme metabolism > phylloquinone biosynthesis > 2-phytyl-1,4-naphthoquinone methyltransferase (MenG) (1):
Oeu056727.1
